Gut microbiome atlas model msp_1700: Cysteine and methionine metabolism
Organism: unclassified Erysipelatoclostridium (metagenomic species pangenome msp_1700)
25 reactions.
The model file names no subsystems; reactions are grouped by the subsystem or pathway that their identifiers have in BiGG, VMH, KEGG or MetaCyc, so a group may be only a fragment of its pathway.

reaction | equation | compartment | EC | gene rule | PMID
L-Serine hydro-lyase (deaminating) | L-Serine <=> H2O + Dehydroalanine | cytosol | 4.3.1.17 | - | -
L-Cystine Lysteine-lyase (deaminating) | H2O + L-Cystine <=> NH3 + Pyruvate + Thiocysteine | cytosol | 4.4.1.1, 4.4.1.8 | - | -
3-sulfolactate bisulfite-lyase | 3-Sulfolactate <=> Pyruvate + Sulfite | cytosol | 4.4.1.24 | - | -
L-methionine:oxidized-thioredoxin S-oxidoreductase | L-Methionine S-oxide + trdrd => H2O + L-Methionine + trdox | cytosol | 1.8.4.13, 1.8.4.14 | - | -
ATP:L-methione S-adenosyltransferase | H2O + ATP + L-Methionine <=> Phosphate + PPi + S-Adenosyl-L-methionine | cytosol | 2.5.1.6 | - | -
S-Adenosyl-L-methionine carboxy-lyase | S-Adenosyl-L-methionine + H+ => CO2 + S-Adenosylmethioninamine | cytosol | 4.1.1.50 | - | -
S-Adenosylmethioninamine:putrescine 3-aminopropyltransferase | Putrescine + S-Adenosylmethioninamine => H+ + 5-Methylthioadenosine + Spermidine | cytosol | 2.5.1.16 | - | -
Methylthioadenosine methylthioribohydrolase | H2O + 5-Methylthioadenosine <=> Adenine + 5-Methylthio-D-ribose | cytosol | 3.2.2.16, 3.2.2.9 | - | -
S-Adenosyl-L-homocysteine homocysteinylribohydrolase | H2O + S-Adenosyl-homocysteine <=> Adenine + S-Ribosylhomocysteine | cytosol | 3.2.2.9 | - | -
ATP:S5-methyl-5-thio-D-ribose 1-phosphotransferase | ATP + 5-Methylthio-D-ribose => ADP + methylthioribose-1-phosphate | cytosol | 2.7.1.100 | - | -
5-Methylthio-5-deoxy-D-ribose-1-phosphate ketol-isomerase | methylthioribose-1-phosphate <=> methylthioribulose-1-phosphate | cytosol | 5.3.1.23 | - | -
S-Methyl-5-thio-D-ribulose-1-phosphate hydro-lyase | methylthioribulose-1-phosphate => H2O + 2,3-diketo5-methylthio-1-phosphopentane | cytosol | 4.2.1.109 | - | -
S-Adenosyl-L-methionine:L-homocysteine S-methyltransferase | S-Adenosyl-L-methionine + Homocysteine => S-Adenosyl-homocysteine + L-Methionine + H+ | cytosol | 2.1.1.10 | - | -
2-keto-4-methylthiobutyrate transamination | L-Glutamate + 4-methylthio 2-oxobutyrate <=> 2-Oxoglutarate + L-Methionine | cytosol | 2.6.1.5, 2.6.1.57 | - | -
L-Cysteine:2-oxoglutarate aminotransferase | 2-Oxoglutarate + L-Cysteine <=> L-Glutamate + Mercaptopyruvate | cytosol | 2.6.1.3, 2.6.1.1 | - | -
L-Cysteate:2-oxoglutarate aminotransferase | 2-Oxoglutarate + L-Cysteate <=> L-Glutamate + 3-Sulfopyruvate | cytosol | 2.6.1.1 | - | -
3-Sulfino-L-alanine:2-oxoglutarate aminotransferase | L-Glutamate + 3-Sulfinopyruvate => 2-Oxoglutarate + 3-Sulfinoalanine | cytosol | 2.6.1.1 | - | -
(R)-2-Hydroxyacid:NAD+ oxidoreductase | NADH + H+ + 3-Sulfopyruvate => NAD + (S)-3-Sulfolactate | cytosol | 1.1.1.272 | - | -
3-Mercaptolactate:NAD+ oxidoreductase | NADH + H+ + Mercaptopyruvate => NAD + 3-Mercaptolactate | cytosol | 1.1.1.27 | - | -
O-Acetyl-L-homoserine acetate-lyase (adding methanethiol) | H2S2O3 + O-Acetyl-L-homoserine + trdrd => Acetate + Sulfite + Homocysteine + trdox | cytosol | 2.5.1.49 | - | -
5-Methyltetrahydrofolate:L-homocysteine S-methyltransferase | 5-Methyltetrahydrofolate + Homocysteine => L-Methionine + Tetrahydrofolate | cytosol | 2.1.1.13, 2.1.1.14 | - | -
L-Cysteine L-homocysteine-lyase (deaminating) | H2O + L-Cysteine => NH3 + Pyruvate + H2S | cytosol | 4.1.99.1, 4.4.1.1, 4.4.1.8 | - | -
O3-Acetyl-L-serine acetate-lyase (adding hydrogen sulfide) | H2S + O-Acetyl-L-serine => Acetate + H+ + L-Cysteine | cytosol | 2.5.1.47, 2.5.1.65, 4.2.99.8 | - | -
L-Cysteine:oxygen oxidoreductase | O2 + L-Cysteine => H+ + 3-Sulfinoalanine | cytosol | 1.13.11.20 | - | -
O-Acetyl-L-homoserine acetate-lyase (adding methanethiol) | H2S + O-Acetyl-L-homoserine => Acetate + H+ + Homocysteine | cytosol | 2.5.1.49, 4.2.99.8, 4.2.99.10 | - | -